MapMan bin: Nucleotide metabolism > purines > catabolism
Species: Trochodendron aralioides
Database: MapMan bin assignment (PLAZA 5.0)
Identifier: 6.1.5
Parent bin: Nucleotide metabolism > purines
Child terms with annotated genes: Nucleotide metabolism > purines > catabolism > 5'-nucleotidase (2); Nucleotide metabolism > purines > catabolism > ureidoglycolate amidohydrolase (1); Nucleotide metabolism > purines > catabolism > guanosine deaminase (GSDA) (2); Nucleotide metabolism > purines > catabolism > NSH1-NSH2 nucleoside hydrolase heterodimer (4); Nucleotide metabolism > purines > catabolism > xanthine dehydrogenase (XDH) (2); Nucleotide metabolism > purines > catabolism > urate oxidase (UOX) (1); Nucleotide metabolism > purines > catabolism > S-allantoin synthase (TTL) (1); Nucleotide metabolism > purines > catabolism > allantoinase (1); Nucleotide metabolism > purines > catabolism > allantoate amidohydrolase (AAH) (1); Nucleotide metabolism > purines > catabolism > ureidoglycine aminohydrolase (1)

Nucleotide metabolism > purines > catabolism > 5'-nucleotidase (2):
TAR376G0025, TAR628G1066

Nucleotide metabolism > purines > catabolism > ureidoglycolate amidohydrolase (1):
- TAR365G0225

Nucleotide metabolism > purines > catabolism > guanosine deaminase (GSDA) (2):
TAR362G0983 TAR633G0349

Nucleotide metabolism > purines > catabolism > NSH1-NSH2 nucleoside hydrolase heterodimer (4):
- TAR362G0150
- TAR365G0837
- TAR623G1039
- TAR633G0879

Nucleotide metabolism > purines > catabolism > xanthine dehydrogenase (XDH) (2):
TAR633G1179, TAR636G2042

Nucleotide metabolism > purines > catabolism > urate oxidase (UOX) (1):
- TAR623G0250

Nucleotide metabolism > purines > catabolism > S-allantoin synthase (TTL) (1):
TAR375G0229

Nucleotide metabolism > purines > catabolism > allantoinase (1):
TAR626G1957

Nucleotide metabolism > purines > catabolism > allantoate amidohydrolase (AAH) (1):
- TAR624G1024

Nucleotide metabolism > purines > catabolism > ureidoglycine aminohydrolase (1):
- TAR636G1440
